L-threonine biosynthesis in Polynucleobacter tropicus

Class: Amino-acid biosynthesis. Proteins placed by automatic annotation (unreviewed entries).

Sub-pathway: L-threonine from L-aspartate
Step 1 of 5: aspartate kinase (EC 2.7.2.4). Genes: DCO17_05720 (A0A6M9PVM2)
  L-aspartate + ATP = 4-phospho-L-aspartate + ADP [RHEA:23776]
Step 2 of 5: aspartate-semialdehyde dehydrogenase (EC 1.2.1.11). Genes: asd (DCO17_06120, A0A6M9Q391)
  L-aspartate 4-semialdehyde + phosphate + NADP(+) = 4-phospho-L-aspartate + NADPH + H(+) [RHEA:24284]
Step 4 of 5: homoserine kinase (EC 2.7.1.39). Genes: thrB (DCO17_08580, A0A6M9Q7K9)
  L-homoserine + ATP = O-phospho-L-homoserine + ADP + H(+) [RHEA:13985]
Step 5 of 5: threonine synthase (EC 4.2.3.1). Genes: DCO17_02285 (A0A6M9PN16)
  O-phospho-L-homoserine + H2O = L-threonine + phosphate [RHEA:10840]

Not placed at a step:
Other members. Genes: DCO17_02280 (A0A6M9PU29)
